Hormone signaling - Hordeum vulgare subsp. vulgare (domesticated barley)
KEGG pathway hvg04081
Organism: Hordeum vulgare subsp. vulgare (domesticated barley) (Eukaryotes > Plants > Monocots > Grass family)
Derived from the reference map by orthology, which does not show that the pathway is active here.
Class: Environmental Information Processing > Signaling molecules and interaction

Genes
* 123447025: guanine nucleotide-binding protein G(I)/G(S)/G(T) subunit beta-1 [K04536]
* 123395858: heptahelical transmembrane protein 4-like [K07297]
* 123411789: heptahelical transmembrane protein ADIPOR1-like [K07297]
* 123409730: solute carrier family 40 (iron-regulated transporter), member 1 [K14685]
